Phosphate and sulfur in Mycobacterium iranicum DSM 45541
Subsystem of EMBL GEMs Mycobacterium iranicum DSM 45541, a genome-scale metabolic model of Mycobacterium iranicum DSM 45541. It holds 8 reactions and 2 genes.
The model file names no subsystems; reactions are grouped by the subsystem or pathway that their identifiers have in BiGG, VMH, KEGG or MetaCyc, so a group may be only a fragment of its pathway.

reaction | equation | compartment | EC | gene rule | PMID
FMN dependent monooxygenase  ethanesulfonate | O2 + Ethanesulfonate + Flavin mononucleotide reduced => Acetaldehyde + FMN + H+ + H2O + Sulfite | cytosol | - | WP_085173148.1 | -
Sulfite reductase  NADPH2 | 4 H+ + 3 NADPH + Sulfite => 3 H2O + Hydrogen sulfide + 3 NADP+ | cytosol | 1.8.1.2 | WP_085178232.1 | -
FmnRD dependent monooxygenase  methanesulfonate | Methanesulfonate + O2 + Flavin mononucleotide reduced => Formaldehyde + FMN + H+ + H2O + Sulfite | cytosol | - | WP_085173148.1 | -
FMN dependent monooxygenase  butanesulfonate | O2 + Butanesulfonate + Flavin mononucleotide reduced => Butanal + FMN + H+ + H2O + Sulfite | cytosol | - | WP_085173148.1 | -
FMN dependent monooxygenase  hexanesulfonate | O2 + Flavin mononucleotide reduced + Hexanesulfonate => FMN + H+ + H2O + Sulfite + Hexanal | cytosol | - | WP_085173148.1 | -
FMN dependent monooxygenase  taurine | O2 + Taurine + Flavin mononucleotide reduced => FMN + H+ + H2O + Sulfite + Aminoacetaldehyde | cytosol | - | WP_085173148.1 | -
FMN dependent monooxygenase  sulfoacetate | O2 + Flavin mononucleotide reduced + Sulfoacetate => FMN + Glyoxylate + H+ + H2O + Sulfite | cytosol | - | WP_085173148.1 | -
FMN dependent monooxygenase  isethionate | O2 + Flavin mononucleotide reduced + Isethionate => FMN + Glycolaldehyde + H+ + H2O + Sulfite | cytosol | - | WP_085173148.1 | -

Genes: WP_085173148.1, WP_085178232.1